Organism: Paenibacillus methanolicus. Proteins placed by automatic annotation (unreviewed entries).

Sub-pathway: IMP from hypoxanthine
Step 1 of 1: hypoxanthine phosphoribosyltransferase (EC 2.4.2.8). Genes: BCM02_12150 (A0A5S5BM12)
  IMP + diphosphate = hypoxanthine + 5-phospho-alpha-D-ribose 1-diphosphate [RHEA:17973]
  GMP + diphosphate = guanine + 5-phospho-alpha-D-ribose 1-diphosphate [RHEA:25424]

Pathway: IMP biosynthesis via salvage pathway (purine metabolism) in Paenibacillus methanolicus.
